Urate degradation in Kiloniella litopenaei

Class: Purine metabolism. Proteins placed by automatic annotation (unreviewed entries).

Sub-pathway: (S)-allantoin from urate
Step 3 of 3: 2-oxo-4-hydroxy-4-carboxy-5-ureidoimidazoline decarboxylase (EC 4.1.1.97). Genes: WH95_00125 (A0A0M2RA59)
  5-hydroxy-2-oxo-4-ureido-2,5-dihydro-1H-imidazole-5-carboxylate + H(+) = (S)-allantoin + CO2 [RHEA:26301]
